Organism: Coniochaeta ligniaria NRRL 30616. Proteins placed by automatic annotation (unreviewed entries).

Sub-pathway: S-methyl-5-thio-alpha-D-ribose 1-phosphate from S-methyl-5'-thioadenosine (phosphorylase route)
Step 1 of 1: S-methyl-5'-thioadenosine phosphorylase (EC 2.4.2.28). Genes: CONLIGDRAFT_76254 (A0A1J7IBW3)
  S-methyl-5'-thioadenosine + phosphate = 5-(methylsulfanyl)-alpha-D-ribose 1-phosphate + adenine [RHEA:11852]

Sub-pathway: L-methionine from S-methyl-5-thio-alpha-D-ribose 1-phosphate
Step 1 of 6: S-methyl-5-thioribose-1-phosphate isomerase (EC 5.3.1.23). Genes: MRI1 (CONLIGDRAFT_217280, A0A1J7J557)
  5-(methylsulfanyl)-alpha-D-ribose 1-phosphate = 5-(methylsulfanyl)-D-ribulose 1-phosphate [RHEA:19989]
Step 2 of 6: methylthioribulose 1-phosphate dehydratase (EC 4.2.1.109). Genes: MDE1 (CONLIGDRAFT_2445, A0A1J7J2R2)
  5-(methylsulfanyl)-D-ribulose 1-phosphate = 5-methylsulfanyl-2,3-dioxopentyl phosphate + H2O [RHEA:15549]
Step 3 of 6: acireductone synthase (EC 3.1.3.77). Genes: UTR4 (CONLIGDRAFT_652275, A0A1J7J267)
  5-methylsulfanyl-2,3-dioxopentyl phosphate + H2O = 1,2-dihydroxy-5-(methylsulfanyl)pent-1-en-3-one + phosphate [RHEA:21700]
Step 5 of 6: acireductone dioxygenase (Fe(2+)-requiring) (EC 1.13.11.54); acireductone dioxygenase (Ni(2+)-requiring) (EC 1.13.11.53). Genes: ADI1 (CONLIGDRAFT_677132, A0A1J7JTI8)
  1,2-dihydroxy-5-(methylsulfanyl)pent-1-en-3-one + O2 = 4-methylsulfanyl-2-oxobutanoate + formate + 2 H(+) [RHEA:24504]
  1,2-dihydroxy-5-(methylsulfanyl)pent-1-en-3-one + O2 = 3-(methylsulfanyl)propanoate + CO + formate + 2 H(+) [RHEA:14161]

Pathway: L-methionine biosynthesis via salvage pathway (amino-acid biosynthesis) in Coniochaeta ligniaria NRRL 30616.
